Reactions with no subsystem in Rhodohalobacter halophilus JZ3C29
Subsystem of EMBL GEMs Rhodohalobacter halophilus JZ3C29, a genome-scale metabolic model of Rhodohalobacter halophilus JZ3C29. It holds 26 reactions and 17 genes.

reaction | equation | compartment | EC | gene rule | PMID
ALAD_syn: L-alanine dehydrogenase | H+ + Nicotinamide adenine dinucleotide - reduced + Ammonium + Pyruvate → L-Alanine + H2O + Nicotinamide adenine dinucleotide | cytosol | 1.4.1.1 | WP_069133400.1 | -
Growth: Biomass reaction | 0.000215957 10-Formyltetrahydrofolate + 0.497466 L-Alanine + 0.000215957 S-Adenosyl-L-methionine + 0.286451 L-Arginine + 0.233442 L-Asparagine + 0.233442 L-Aspartate + 52.4155 ATP + 0.00504062 Calcium + 0.00504062 Chloride + 0.000557809 Coenzyme A + 9.68419e-05 Co2+ + 0.129292 CTP + 0.000686609 Cu2+ + 0.0886878 L-Cysteine + 0.0253397 DATP + 0.0261638 DCTP + 0.0261638 DGTP + 0.0253397 DTTP + 0.000215957 Flavin adenine dinucleotide oxidized + 0.00650293 Fe2+ + 0.00756142 Fe3+ + 0.254849 L-Glutamine + 0.254849 L-Glutamate + 0.59329 Glycine + 0.208303 GTP + 47.0666 H2O + 0.0917461 L-Histidine + 0.281354 L-Isoleucine + 0.189029 Potassium + 0.436303 L-Leucine + 0.332324 L-Lysine + 0.148832 L-Methionine + 0.00840103 Magnesium + 0.000215957 5,10-Methylenetetrahydrofolate + 0.000669178 Mn2+ + 9.68419e-05 Menaquinol 8 + 0.00177318 Nicotinamide adenine dinucleotide + 0.000432883 Nicotinamide adenine dinucleotide phosphate + 0.179414 L-Phenylalanine + 0.214074 L-Proline + 0.000215957 Pyridoxal 5'-phosphate + 0.000215957 Riboflavin + 0.208977 L-Serine + 0.004201 Sulfate + 0.000215957 5,6,7,8-Tetrahydrofolate + 0.000215957 Thiamine diphosphate + 0.245675 L-Threonine + 0.0550478 L-Tryptophan + 0.133541 L-Tyrosine + 0.0968419 Undecaprenyl-diphospho-N-acetylmuramoyl-(N-acetylglucosamine)-L-ala-D-glu-meso-2,6-diaminopimeloyl-D-ala-D-ala + 0.139553 UTP + 0.409798 L-Valine + 0.000330231 Zinc → 52.2462 ADP + 52.2462 H+ + 52.242 Phosphate + 0.749462 Diphosphate | cytosol | - | - | -
ASR2: Arsenate reductase (thioredoxin) | Arsenate + Reduced thioredoxin → Arsenite + H2O + Oxidized thioredoxin | cytosol | 1.20.4.4 | WP_069131713.1 | -
CYSS2 | O-Acetyl-L-serine + Thiosulfate → Acetate + S-Sulfo-L-cysteine | cytosol | 2.5.1.47 | WP_069130427.1 | -
SCYSSL_1: SCYSSL | 2 Reduced glutathione + S-Sulfo-L-cysteine ⇌ L-Cysteine + Oxidized glutathione + H+ + Sulfite | cytosol | - | - | -
CYSLY3: Cysteine lyase (nadph) | L-Cysteine + H+ + Nicotinamide adenine dinucleotide phosphate - reduced → L-Alanine + Hydrogen sulfide + Nicotinamide adenine dinucleotide phosphate | cytosol | - | WP_069132836.1 | -
CYSTS_2: Cystathionine b synthase | L-Homocysteine + L-Serine → H2O + L Cystathionine | cytosol | - | - | -
CYSTGL_1: Cystathionine g lyase | H2O + L Cystathionine → 2-Oxobutanoate + L-Cysteine + Ammonium | cytosol | - | WP_069130334.1 | -
ECOAH5_2: 3 hydroxyacyl CoA dehydratase  3 hydroxydodecanoyl CoA | (S)-3-Hydroxydodecanoyl-CoA ⇌ H2O + Trans Dodec 2 enoyl CoA | cytosol | - | WP_069130440.1 | -
HACD1_2: 3 hydroxyacyl CoA dehydrogenase  acetoacetyl CoA | Acetoacetyl-CoA + H+ + Nicotinamide adenine dinucleotide - reduced ⇌ Nicotinamide adenine dinucleotide + S 3 Hydroxybutyryl CoA | cytosol | - | WP_069130882.1 or WP_069131743.1 | -
ECOAH1_2: 3 hydroxyacyl CoA dehydratase  3 hydroxybutanoyl CoA | S 3 Hydroxybutyryl CoA ⇌ Crotonoyl-CoA + H2O | cytosol | - | WP_069130440.1 | -
ICH: IMP cyclohydrolase | 5-Formamido-1-(5-phospho-D-ribosyl)imidazole-4-carboxamide → H2O + IMP | cytosol | 3.5.4.10 | WP_083750033.1 | -
KARA1i: Acetohydroxy acid isomeroreductase | (S)-2-Acetolactate + H+ + Nicotinamide adenine dinucleotide phosphate - reduced → (R)-2,3-Dihydroxy-3-methylbutanoate + Nicotinamide adenine dinucleotide phosphate | cytosol | 1.1.1.86 | WP_069130467.1 | -
KAT2: 3-ketoacyl-CoA thiolase | 3-Oxohexanoyl-CoA + Coenzyme A → Acetyl-CoA + Butanoyl-CoA | cytosol | 2.3.1.9 | WP_069130333.1 or WP_069131966.1 | -
HMGCOASi: Hydroxymethylglutaryl CoA synthase (ir) | Acetoacetyl-CoA + Acetyl-CoA + H2O → Coenzyme A + H+ + Hydroxymethylglutaryl CoA | cytosol | 2.3.3.10 | - | -
HMGCOARi: Hydroxymethylglutaryl CoA reductase (ir) | 2 H+ + 2 Nicotinamide adenine dinucleotide phosphate - reduced + Hydroxymethylglutaryl CoA → Coenzyme A + 2 Nicotinamide adenine dinucleotide phosphate + R Mevalonate | cytosol | 1.1.1.34 | WP_069131217.1 | -
KAT3: 3-ketoacyl-CoA thiolase | 3-Oxooctanoyl-CoA + Coenzyme A → Acetyl-CoA + Hexanoyl-CoA (n-C6:0CoA) | cytosol | 2.3.1.9 | WP_069131966.1 | -
KAT4: 3-ketoacyl-CoA thiolase | 3-Oxodecanoyl-CoA + Coenzyme A → Acetyl-CoA + Octanoyl-CoA (n-C8:0CoA) | cytosol | 2.3.1.9 | WP_069131966.1 | -
KAT5: 3-ketoacyl-CoA thiolase | 3-Oxododecanoyl-CoA + Coenzyme A → Acetyl-CoA + Decanoyl-CoA (n-C10:0CoA) | cytosol | 2.3.1.9 | WP_069131966.1 | -
KAT6: 3-ketoacyl-CoA thiolase | 3-Oxotetradecanoyl-CoA + Coenzyme A → Acetyl-CoA + Dodecanoyl-CoA (n-C12:0CoA) | cytosol | 2.3.1.9 | WP_069131966.1 | -
KAT7: 3-ketoacyl-CoA thiolase | 3-Oxohexadecanoyl-CoA + Coenzyme A → Acetyl-CoA + Tetradecanoyl-CoA (n-C14:0CoA) | cytosol | 2.3.1.9 | WP_069131966.1 | -
KDOCT | CTP + 3-Deoxy-D-manno-2-octulosonate → CMP-3-deoxy-D-manno-octulosonate + Diphosphate | cytosol | 2.7.7.38 | - | -
NCTPPRT: Nicotinate phosphoribosyltransferase | Nicotinate D-ribonucleotide + Diphosphate ⇌ H+ + Nicotinate + 5-Phospho-alpha-D-ribose 1-diphosphate | cytosol | - | WP_069131343.1 | -
PGK_1: Phosphoglycerate kinase | 3-Phospho-D-glyceroyl phosphate + ADP ⇌ 3-Phospho-D-glycerate + ATP | cytosol | - | WP_069133422.1 | -
PGM_1: Phosphoglycerate mutase | 3-Phospho-D-glycerate ⇌ D-Glycerate 2-phosphate | cytosol | 5.4.2.12 | WP_069130252.1 or WP_069132593.1 | -
XYLI2i: Xylose isomerase | D-Fructose → D-Glucose | cytosol | 5.3.1.5 | - | -